D-glycero-D-manno-heptose 7-phosphate biosynthesis in Deinococcus peraridilitoris DSM 19664

Class: Carbohydrate biosynthesis. Proteins placed by automatic annotation (unreviewed entries).

Sub-pathway: D-glycero-alpha-D-manno-heptose 7-phosphate and D-glycero-beta-D-manno-heptose 7-phosphate from sedoheptulose 7-phosphate
Step 1 of 1: D-sedoheptulose-7-phosphate isomerase (EC 5.3.1.28). Genes: gmhA (Deipe_0047, K9ZVU5)
  2 D-sedoheptulose 7-phosphate = D-glycero-alpha-D-manno-heptose 7-phosphate + D-glycero-beta-D-manno-heptose 7-phosphate [RHEA:27489]
